# RNA polymerase - Leclercia sp. W17
KEGG pathway lee03020
Organism: Leclercia sp. W17 (Prokaryotes > Bacteria > Enterobacteria > Leclercia)
Genes are placed on KEGG's reference pathway by orthology. The organism may not use every step.
Class: Genetic Information Processing > Transcription

Genes
rpoB (DVA44_00970): DNA-directed RNA polymerase subunit beta [K03043; EC 2.7.7.6]
rpoC (DVA44_00975): DNA-directed RNA polymerase subunit beta' [K03046; EC 2.7.7.6]
DVA44_02160: DNA-directed RNA polymerase subunit alpha [K03040; EC 2.7.7.6]
DVA44_00405: DNA-directed RNA polymerase subunit omega [K03060; EC 2.7.7.6]
